FAD biosynthesis in Oppiella nova

Class: Cofactor biosynthesis. Proteins placed by automatic annotation (unreviewed entries).

Other members. Genes: ONB1V03_LOCUS215 (A0A7R9QA05)
